One CAZy family.
Activities in Family: UDP-Galf: β-1,3-galactofuranosyltransferase (EC 2.4.1.-);
Mechanism: Inverting

Characterized enzymes:
β-1,3-galactofuranosyltransferase (Lpg1), EC 2.4.1.- - Leishmania donovani LD4; GenBank AAA03083.1; UniProt Q05889
β-1,3-galactofuranosyltransferase (Lpg1;LmjF25.0010), EC 2.4.1.- - Leishmania major strain Friedlin; GenBank CAJ04354.1; UniProt A0A8J9U8G8, Q9NC61

Name of this entry: GlycosylTransferase family GT40.